One subsystem of EMBL GEMs Elioraea tepidiphila DSM 17972, a genome-scale metabolic model of Elioraea tepidiphila DSM 17972: 4 reactions and 2 genes.
The model file names no subsystems; reactions are grouped by the subsystem or pathway that their identifiers have in BiGG, VMH, KEGG or MetaCyc, so a group may be only a fragment of its pathway.

- ATP + Deamino-NAD+ + L-Glutamine + H2O → AMP + L-Glutamate + H+ + NAD+ + Diphosphate in the cytosol. Nicotinate-mononucleotide adenylyltransferase (EC 6.3.5.1), encoded by WP_019015636.1.
- H2O + NMN → Phosphate + N Ribosylnicotinamide C11H15N2O5 in the cytosol. Nicotinamide ribonucleotide phosphohydrolase (EC 3.1.3.5), encoded by WP_019014877.1.
- ATP + Nicotinate D-ribonucleoside → ADP + H+ + Nicotinate D-ribonucleotide in the cytosol. Nicotinate D-ribonucleotide synthase (ATP) (EC 2.7.1.173), encoded by WP_019014877.1.
- H2O + Nicotinate D-ribonucleotide → Phosphate + Nicotinate D-ribonucleoside in the cytosol. 5'-nucleotidase (EC 3.1.3.5), no gene assigned.

Subsystem: NAD Metabolism